pseudouridine degradation

Organism: Phyllostachys edulis
Source: MosobambooCyc enzyme list, placed on PMN pathways by enzyme name (computationally predicted pathway/genome database)

Reaction steps:
1. pseudouridine + ATP => H+ + pseudouridine 5'-phosphate + ADP (EC 2.7.1.83; PSEUDOURIDINE-KINASE-RXN)
   enzyme: pseudouridine kinase, encoded by PH02Gene28816
2. H2O + pseudouridine 5'-phosphate => D-ribofuranose 5-phosphate + uracil (EC 4.2.1.70; RXN0-5398)
   enzyme: pseudouridine-5'-phosphate glycosidase, encoded by PH02Gene37139, PH02Gene47248, PH02Gene50717

Genes (4): PH02Gene28816, PH02Gene37139, PH02Gene47248, PH02Gene50717

Identifier: PWY-6019
Pathway class: Purine Nucleotide Degradation
Evidence in the reference record: computational

Summary (from the reference record of this pathway):
A bewildering number of post-transcriptional modifications are introduced into cellular RNAs by different enzymes [PMID 12581659]. The most abundant post-transcriptional nucleobase modification in cellular RNAs is the isomerization of uridine to pseudouridine, which is carried out by the enzyme pseudouridine synthase in a reaction that does not require any cofactors. In pseudouridine uracil is bound to the to ribose through C5 rather than through N1 as is the case for uridine. The synthase severs the normal glycosidic C-N bond of uridine, flips the uracil moiety along its N3-C6 axis, and forms a glycosidic C-C bond with C5. Pseudouridine is one of few molecules that have a glycosidic C-C bond.

Pseudouridine synthases belong to four different families, which are represented in Escherichia coli by the truA, truB, rluA and rsuA. The only sequence element that is absolutely conserved among the four families of enzymes is a catalytic aspartic acid [PMID 9425056, 11720289, 10428788].

Pseudouridylation is found in organisms from all kingdoms. Mammalian rRNA contains about 100 pseudouridines per ribosome, and tRNAs contain an average of 3 - 4 pseudouridines. While many eukaryotes possess the ability to degrade pseudouridine, mammals appear to have lost this ability, and pseudouridine is excreted in their urine.

Pseudouridine has been shown to serve as a source of uracil for a strain of Escherichia coli that is deficient in pyrimidine synthesis [PMID 4882030]. It was shown that pseudouridine was first phosphorylated by a kinase to pseudouridine 5'-phosphate [PMID 4334133], followed by hydrolysis to D-ribose 5-phosphate and uracil [PMID 4912525]. The genes encoding these two enzymes have been discovered in Escherichia coli UTI89, a uropathogenic strain [PMID 18591240]. The genes were cloned, and the enzymes were purified and characterized, conforming the proposed function.

Similar genes were found in the genomes of many bacteria and almost all eukaryotes [PMID 18591240].
